Organism: Triticum turgidum
Source: MapMan bin assignment (PLAZA 5.0)

Genes assigned to this bin (2):
- TRITD2Av1G261560
- TRITD2Bv1G224290

MapMan bin: Multi-process regulation > phosphatidylinositol and inositol phosphate system > biosynthesis > phosphatidylinositol synthase (PIS)
Identifier: 27.5.1.1
Parent bin: Multi-process regulation > phosphatidylinositol and inositol phosphate system > biosynthesis
